AMP biosynthesis via de novo pathway in Haloferula luteola

Class: Purine metabolism. Proteins placed by automatic annotation (unreviewed entries).

Sub-pathway: AMP from IMP
Step 1 of 2: adenylosuccinate synthase (EC 6.3.4.4). Genes: purA (HNR46_001654, A0A840V9P8)
  IMP + L-aspartate + GTP = N(6)-(1,2-dicarboxyethyl)-AMP + GDP + phosphate + 2 H(+) [RHEA:15753]
Step 2 of 2: adenylosuccinate lyase (EC 4.3.2.2). Genes: HNR46_000746 (A0A840V6Z1)
  N(6)-(1,2-dicarboxyethyl)-AMP = fumarate + AMP [RHEA:16853]
  (2S)-2-[5-amino-1-(5-phospho-beta-D-ribosyl)imidazole-4-carboxamido]succinate = 5-amino-1-(5-phospho-beta-D-ribosyl)imidazole-4-carboxamide + fumarate [RHEA:23920]
